FoF1-type ATP synthase in Spongiibacter IMCC21906

Genome GCF_001010805.1 (Gammaproteobacteria); 9 of 12 orthologous groups present.

- AtpA, FoF1-type ATP synthase, alpha subunit (COG0056; EC 7.1.2.2): IMCC21906_RS02010 (WP_047010765.1, 514 aa)
- AtpD, FoF1-type ATP synthase, beta subunit (COG0055; EC 7.1.2.2): IMCC21906_RS02000 (WP_047010763.1, 465 aa)
- AtpG, FoF1-type ATP synthase, gamma subunit (COG0224; EC 7.1.2.2): IMCC21906_RS02005 (WP_047010764.1, 288 aa)
- AtpH, FoF1-type ATP synthase, delta subunit (COG0712; EC 7.1.2.2): IMCC21906_RS02015 (WP_047010766.1, 178 aa)
- AtpC, FoF1-type ATP synthase, epsilon subunit (COG0355; EC 7.1.2.2): IMCC21906_RS01995 (WP_047010762.1, 142 aa)
- AtpB, FoF1-type ATP synthase, membrane subunit a (COG0356; EC 7.1.2.2): IMCC21906_RS02030 (WP_047010768.1, 312 aa)
- AtpF, FoF1-type ATP synthase, membrane subunit b or b' (COG0711; EC 7.1.2.2): IMCC21906_RS02020 (WP_047010767.1, 156 aa)
- AtpE, FoF1-type ATP synthase, membrane subunit c/Archaeal/vacuolar-type H+-ATPase, subunit K (COG0636; EC 7.1.2.2): IMCC21906_RS02025 (WP_022958922.1, 79 aa)
- AtpI, FoF1-type ATP synthase accessory protein AtpI (COG3312; EC 7.1.2.2): IMCC21906_RS02035 (WP_047010769.1, 146 aa)
Not found in this genome: AtpZ (COG5336), Atp1 (COG5756), AtpR (COG5757)
